# Lipid metabolism > lipid degradation > fatty acid degradation > auxiliary degradation activities > dodecenoyl-CoA isomerase

Organism: Solanum tuberosum
Source: MapMan bin assignment (PLAZA 5.0)

Genes assigned to this bin (3):
- LOC102592584 (enoyl-CoA delta isomerase 2, peroxisomal-like)
- LOC102579860 (enoyl-CoA delta isomerase 1, peroxisomal-like)
- LOC102584122 (enoyl-CoA delta isomerase 1, peroxisomal-like)

Identifier: 5.7.3.5.1
Parent bin: Lipid metabolism > lipid degradation > fatty acid degradation > auxiliary degradation activities
